One subsystem of AGORA2 Clostridium amazonitimonense MGYG HGUT 01477, a genome-scale metabolic model of Clostridium amazonitimonense MGYG HGUT 01477, version 2.01: 174 reactions and 20 genes (part 2 of 2).

- Monoglucosyl-1,2 dianteisoheptadecanoylglycerol + UDPglucose <=> Diglucosyl-1,2 dianteisoheptadecanoylglycerol + H+ + UDP in the cytosol. anteisoheptadecanoyl-UDP-glucosyltransferase (diglucosyl), encoded by TV46_RS05020.
- 1,2-Dianteisoheptadecanoyl-sn-glycerol + ATP => ADP + H+ + 1,2-dianteisoheptadecanoyl-sn-glycerol 3-phosphate (14-methyl-hexadecanoyl, anteiso-C17) in the cytosol. anteisoheptadecanoyl-Diacylglycerol kinase (EC 2.7.1.107), encoded by TV46_RS08595.
- Glycerol 3-phosphate + H+ + fa1coa,Iso-C14:0 CoA Isotetradecanoyl-CoA => 1-isotetradecanoyl-sn-glycerol 3-phosphate (12-methyl-tridecanoyl, iso-C14) + CoA in the cytosol. isotetradecanoyl-glycerol-3-phosphate O-acyltransferase (EC 2.3.1.15), encoded by unknown gene and TV46_RS07745.
- 1-isotetradecanoyl-sn-glycerol 3-phosphate (12-methyl-tridecanoyl, iso-C14) + fa1coa,Iso-C14:0 CoA Isotetradecanoyl-CoA => CoA + H+ + 1,2-diisotetradecanoyl-sn-glycerol 3-phosphate (12-methyl-tridecanoyl, iso-C14) in the cytosol. isotetradecanoyl-1-acylglycerol-3-phosphate O-acyltransferase (EC 2.3.1.51), encoded by TV46_RS10485 or TV46_RS06150 or TV46_RS10925.
- CTP + H+ + 1,2-diisotetradecanoyl-sn-glycerol 3-phosphate (12-methyl-tridecanoyl, iso-C14) => CDP-1,2-diisotetradecanoylglycerol (12-methyl-tridecanoyl, iso-C14) + Diphosphate in the cytosol. isotetradecanoyl-phosphatidate cytidylyltransferase (EC 2.7.7.41), encoded by TV46_RS07615.
- CDP-1,2-diisotetradecanoylglycerol (12-methyl-tridecanoyl, iso-C14) + Glycerol 3-phosphate => CMP + H+ + Phosphatidylglycerophosphate (12-methyltridecanoyl, iso-C14) in the cytosol. isotetradecanoyl-CDPdiacylglycerolsn-glycerol-3-phosphate 3-phosphatidyltransferase (EC 2.7.8.5), encoded by TV46_RS15740 or TV46_RS06825.
- CDP-1,2-diisotetradecanoylglycerol (12-methyl-tridecanoyl, iso-C14) + L-serine => CMP + H+ + Phosphatidylserine (12-methyl-tridecanoyl, iso-C14) in the cytosol. isotetradecanoyl-CDPdiacylglycerol-serine O-phosphatidyltransferase (EC 2.7.8.8), encoded by TV46_RS05545 or TV46_RS10525.
- H+ + Phosphatidylserine (12-methyl-tridecanoyl, iso-C14) => CO2 + Phosphatidylethanolamine (12-methyl-tridecanoyl, iso-C14) in the cytosol. isotetradecanoyl-phosphatidylserine decarboxylase (EC 4.1.1.65), encoded by TV46_RS15095.
- Glycerol 3-phosphate + H+ + fa3coa,Iso-C15:0 CoA Isopentadecanoyl-CoA => 1-isopentadecanoyl-sn-glycerol 3-phosphate (13-methyl-tetradecanoyl, iso-C15) + CoA in the cytosol. isopentadecanoyl-glycerol-3-phosphate O-acyltransferase (EC 2.3.1.15), encoded by unknown gene and TV46_RS07745.
- 1-isopentadecanoyl-sn-glycerol 3-phosphate (13-methyl-tetradecanoyl, iso-C15) + fa3coa,Iso-C15:0 CoA Isopentadecanoyl-CoA => CoA + H+ + 1,2-diisopentadecanoyl-sn-glycerol 3-phosphate (13-methyl-tetradecanoyl, iso-C15) in the cytosol. isopentadecanoyl-1-acylglycerol-3-phosphate O-acyltransferase (EC 2.3.1.51), encoded by TV46_RS10925 or TV46_RS10485 or TV46_RS06150.
- CTP + H+ + 1,2-diisopentadecanoyl-sn-glycerol 3-phosphate (13-methyl-tetradecanoyl, iso-C15) => CDP-1,2-diisopentadecanoylglycerol (13-methyl-tetradecanoyl, iso-C15) + Diphosphate in the cytosol. isopentadecanoyl-phosphatidate cytidylyltransferase (EC 2.7.7.41), encoded by TV46_RS07615.
- CDP-1,2-diisopentadecanoylglycerol (13-methyl-tetradecanoyl, iso-C15) + Glycerol 3-phosphate => CMP + H+ + Phosphatidylglycerophosphate (13-methyltetradecanoyl, iso-C15) in the cytosol. isopentadecanoyl-CDPdiacylglycerolsn-glycerol-3-phosphate 3-phosphatidyltransferase (EC 2.7.8.5), encoded by TV46_RS15740 or TV46_RS06825.
- CDP-1,2-diisopentadecanoylglycerol (13-methyl-tetradecanoyl, iso-C15) + L-serine => CMP + H+ + Phosphatidylserine (13-methyl-tetradecanoyl, iso-C15) in the cytosol. isopentadecanoyl-CDPdiacylglycerol-serine O-phosphatidyltransferase (EC 2.7.8.8), encoded by TV46_RS05545 or TV46_RS10525.
- H+ + Phosphatidylserine (13-methyl-tetradecanoyl, iso-C15) => CO2 + Phosphatidylethanolamine (13-methyl-tetradecanoyl, iso-C15) in the cytosol. isopentadecanoyl-phosphatidylserine decarboxylase (EC 4.1.1.65), encoded by TV46_RS15095.
- Glycerol 3-phosphate + H+ + fa6coa,Iso-C16:0 CoA Isohexadecanoyl-CoA => 1-isohexadecanoyl-sn-glycerol 3-phosphate (14-methyl-pentadecanoyl, iso-C16) + CoA in the cytosol. isohexadecanoyl-glycerol-3-phosphate O-acyltransferase (EC 2.3.1.15), encoded by TV46_RS07745 and unknown gene.
- 1-isohexadecanoyl-sn-glycerol 3-phosphate (14-methyl-pentadecanoyl, iso-C16) + fa6coa,Iso-C16:0 CoA Isohexadecanoyl-CoA => CoA + H+ + 1,2-diisohexadecanoyl-sn-glycerol 3-phosphate (14-methyl-pentadecanoyl, iso-C16) in the cytosol. isohexadecanoyl-1-acylglycerol-3-phosphate O-acyltransferase (EC 2.3.1.51), encoded by TV46_RS10925 or TV46_RS06150 or TV46_RS10485.
- CTP + H+ + 1,2-diisohexadecanoyl-sn-glycerol 3-phosphate (14-methyl-pentadecanoyl, iso-C16) => CDP-1,2-diisohexadecanoylglycerol (14-methyl-pentadecanoyl, iso-C16) + Diphosphate in the cytosol. isohexadecanoyl-phosphatidate cytidylyltransferase (EC 2.7.7.41), encoded by TV46_RS07615.
- CDP-1,2-diisohexadecanoylglycerol (14-methyl-pentadecanoyl, iso-C16) + Glycerol 3-phosphate => CMP + H+ + Phosphatidylglycerophosphate (14-methylpentadecanoyl, iso-C16) in the cytosol. isohexadecanoyl-CDPdiacylglycerolsn-glycerol-3-phosphate 3-phosphatidyltransferase (EC 2.7.8.5), encoded by TV46_RS15740 or TV46_RS06825.
- CDP-1,2-diisohexadecanoylglycerol (14-methyl-pentadecanoyl, iso-C16) + L-serine => CMP + H+ + Phosphatidylserine (14-methyl-pentadecanoyl, iso-C16) in the cytosol. isohexadecanoyl-CDPdiacylglycerol-serine O-phosphatidyltransferase (EC 2.7.8.8), encoded by TV46_RS10525 or TV46_RS05545.
- H+ + Phosphatidylserine (14-methyl-pentadecanoyl, iso-C16) => CO2 + Phosphatidylethanolamine (14-methyl-pentadecanoyl, iso-C16) in the cytosol. isohexadecanoyl-phosphatidylserine decarboxylase (EC 4.1.1.65), encoded by TV46_RS15095.
- Glycerol 3-phosphate + fa11coa, Iso-C17:0 CoA Isoheptadecanoyl-CoA => 1-isoheptadecanoyl-sn-glycerol 3-phosphate (15-methyl-hexadecanoyl, iso-C17) + CoA in the cytosol. isoheptadecanoyl-glycerol-3-phosphate O-acyltransferase (EC 2.3.1.15), encoded by TV46_RS07745 and unknown gene.
- 1-isoheptadecanoyl-sn-glycerol 3-phosphate (15-methyl-hexadecanoyl, iso-C17) + fa11coa, Iso-C17:0 CoA Isoheptadecanoyl-CoA => CoA + 1,2-diisoheptadecanoyl-sn-glycerol 3-phosphate (15-methyl-hexadecanoyl, iso-C17) in the cytosol. isoheptadecanoyl-1-acylglycerol-3-phosphate O-acyltransferase (EC 2.3.1.51), encoded by TV46_RS06150 or TV46_RS10485 or TV46_RS10925.
- CTP + H+ + 1,2-diisoheptadecanoyl-sn-glycerol 3-phosphate (15-methyl-hexadecanoyl, iso-C17) => CDP-1,2-diisoheptadecanoylglycerol (15-methyl-hexadecanoyl, iso-C17) + Diphosphate in the cytosol. isoheptadecanoyl-phosphatidate cytidylyltransferase (EC 2.7.7.41), encoded by TV46_RS07615.
- CDP-1,2-diisoheptadecanoylglycerol (15-methyl-hexadecanoyl, iso-C17) + Glycerol 3-phosphate => CMP + H+ + Phosphatidylglycerophosphate (15-methyl-hexadecanoyl, iso-C17) in the cytosol. isoheptadecanoyl-CDPdiacylglycerolsn-glycerol-3-phosphate 3-phosphatidyltransferase (EC 2.7.8.5), encoded by TV46_RS06825 or TV46_RS15740.
- H2O + Phosphatidylglycerophosphate (15-methyl-hexadecanoyl, iso-C17) => Phosphatidylglycerol (15-methyl-hexadecanoyl, iso-C17) + phosphate in the cytosol. isoheptadecanoyl-Phosphatidylglycerophosphate phosphohydrolase (EC 3.1.3.27), no gene assigned.
- CDP-1,2-diisoheptadecanoylglycerol (15-methyl-hexadecanoyl, iso-C17) + L-serine => CMP + H+ + Phosphatidylserine (15-methyl-hexadecanoyl, iso-C17) in the cytosol. isoheptadecanoyl-CDPdiacylglycerol-serine O-phosphatidyltransferase (EC 2.7.8.8), encoded by TV46_RS05545 or TV46_RS10525.
- H+ + Phosphatidylserine (15-methyl-hexadecanoyl, iso-C17) => CO2 + Phosphatidylethanolamine (15-methyl-hexadecanoyl, iso-C17) in the cytosol. isoheptadecanoyl-phosphatidylserine decarboxylase (EC 4.1.1.65), encoded by TV46_RS15095.
- H2O + 1,2-diisoheptadecanoyl-sn-glycerol 3-phosphate (15-methyl-hexadecanoyl, iso-C17) => 1,2-Diisoheptadecanoyl-sn-glycerol + phosphate in the cytosol. isoheptadecanoyl-phosphatidic acid phosphatase (EC 3.1.3.4), no gene assigned.
- 1,2-Diisoheptadecanoyl-sn-glycerol + ATP => ADP + H+ + 1,2-diisoheptadecanoyl-sn-glycerol 3-phosphate (15-methyl-hexadecanoyl, iso-C17) in the cytosol. isoheptadecanoyl-Diacylglycerol kinase (EC 2.7.1.107), encoded by TV46_RS08595.
- CTP + Glycerol 3-phosphate + H+ => CDPglycerol + Diphosphate in the cytosol. glycerol-3-phosphate cytidylyltransferase (EC 2.7.7.39), no gene assigned.
- Glycerol 3-phosphate + NAD+ <=> Dihydroxyacetone phosphate + H+ + NADH in the cytosol. Glycerol-3-Phosphate Dehydrogenase (NAD) (EC 1.1.1.94), encoded by TV46_RS08025.
- Glycerol 3-phosphate + NADP+ => Dihydroxyacetone phosphate + H+ + NADPH in the cytosol. glycerol-3-phosphate dehydrogenase (NADP) (EC 1.1.1.94), encoded by TV46_RS08025.
- CDP-1,2-dioctadecanoylglycerol + L-serine => CMP + H+ + phosphatidylserine (dioctadecanoyl, n-C18:0) in the cytosol. Phosphatidylserine syntase (n-C18:0) (EC 2.7.8.8), encoded by TV46_RS05545 or TV46_RS10525.
- H+ + phosphatidylserine (dioctadecanoyl, n-C18:0) => CO2 + phosphatidylethanolamine (dioctadecanoyl, n-C18:0) in the cytosol. Phosphatidylserine decarboxylase (n-C18:0) (EC 4.1.1.65), encoded by TV46_RS15095.
- 1,2-Dianteisopentadecanoyl-sn-glycerol + UDPglucose <=> H+ + Monoglucosyl-1,2 dianteisopentadecanoylglycerol + UDP in the cytosol. anteisopentadecanoyl-UDP-glucosyltransferase (monoglucosyl), encoded by TV46_RS05020.
- Monoglucosyl-1,2 dianteisopentadecanoylglycerol + UDPglucose <=> Diglucosyl-1,2 dianteisopentadecanoylglycerol + H+ + UDP in the cytosol. anteisopentadecanoyl-UDP-glucosyltransferase (diglucosyl), encoded by TV46_RS05020.
- Acetyl-CoA + H2O + 2,3,4,5-Tetrahydrodipicolinate <=> N Acetyl L 2 amino 6 oxopimelate + CoA in the cytosol. apolipoprotein N acyl transferase (EC 2.3.1.-), encoded by TV46_RS06555.
- 1,2-Diacyl-sn-glycerol (didodecanoyl, n-C12:0) + ATP => ADP + H+ + 1,2-didodecanoyl-sn-glycerol 3-phosphate in the cytosol. diacylglycerol kinase (n-C12:0) (EC 2.7.1.107), encoded by TV46_RS08595.
- 1,2-Diacyl-sn-glycerol (ditetradecanoyl, n-C14:0) + ATP => ADP + H+ + 1,2-ditetradecanoyl-sn-glycerol 3-phosphate in the cytosol. diacylglycerol kinase (n-C14:0) (EC 2.7.1.107), encoded by TV46_RS08595.
- 1,2-Diacyl-sn-glycerol (ditetradec-7-enoyl, n-C14:1) + ATP => ADP + H+ + 1,2-ditetradec-7-enoyl-sn-glycerol 3-phosphate in the cytosol. diacylglycerol kinase (n-C14:1) (EC 2.7.1.107), encoded by TV46_RS08595.
- 1,2-Diacyl-sn-glycerol (dihexadecanoyl, n-C16:0) + ATP => ADP + H+ + 1,2-dihexadecanoyl-sn-glycerol 3-phosphate in the cytosol. diacylglycerol kinase (n-C16:0) (EC 2.7.1.107), encoded by TV46_RS08595.
- 1,2-Diacyl-sn-glycerol (dihexadec-9-enoyl, n-C16:1) + ATP => ADP + H+ + 1,2-dihexadec-9-enoyl-sn-glycerol 3-phosphate in the cytosol. diacylglycerol kinase (n-C16:1) (EC 2.7.1.107), encoded by TV46_RS08595.
- 1,2-Diacyl-sn-glycerol (dioctadecanoyl, n-C18:0) + ATP => ADP + H+ + 1,2-dioctadecanoyl-sn-glycerol 3-phosphate in the cytosol. diacylglycerol kinase (n-C18:0) (EC 2.7.1.107), encoded by TV46_RS08595.
- 1,2-Diacyl-sn-glycerol (dioctadec-11-enoyl, n-C18:1) + ATP => ADP + H+ + 1,2-dioctadec-11-enoyl-sn-glycerol 3-phosphate in the cytosol. diacylglycerol kinase (n-C18:1) (EC 2.7.1.107), encoded by TV46_RS08595.
- sn-Glycero-3-phosphocholine + H2O => Choline + Glycerol 3-phosphate + H+ in the cytosol. Glycerophosphodiester Phosphodiesterase (Glycerophosphocholine) (EC 3.1.4.2, 3.1.4.46), encoded by TV46_RS01385 or TV46_RS09445.
- 1,2-Dianteisopentadecanoyl-sn-glycerol + ATP => ADP + H+ + 1,2-dianteisopentadecanoyl-sn-glycerol 3-phosphate (12-methyl-tetradecanoyl, anteiso-C15) in the cytosol. anteisopentadecanoyl-Diacylglycerol kinase (EC 2.7.1.107), encoded by TV46_RS08595.
- 1,2-Diisohexadecanoyl-sn-glycerol + ATP => ADP + H+ + 1,2-diisohexadecanoyl-sn-glycerol 3-phosphate (14-methyl-pentadecanoyl, iso-C16) in the cytosol. isohexadecanoyl-Diacylglycerol kinase (EC 2.7.1.107), encoded by TV46_RS08595.
- 1,2-Diisopentadecanoyl-sn-glycerol + ATP => ADP + H+ + 1,2-diisopentadecanoyl-sn-glycerol 3-phosphate (13-methyl-tetradecanoyl, iso-C15) in the cytosol. isopentadecanoyl-Diacylglycerol kinase (EC 2.7.1.107), encoded by TV46_RS08595.
- 1,2-Diisotetradecanoyl-sn-glycerol + ATP => ADP + H+ + 1,2-diisotetradecanoyl-sn-glycerol 3-phosphate (12-methyl-tridecanoyl, iso-C14) in the cytosol. isotetradecanoyl-Diacylglycerol kinase (EC 2.7.1.107), encoded by TV46_RS08595.
- 1-Acyl-sn-glycero-3-phosphoethanolamine (n-C12:0) + H2O => laurate + sn-Glycero-3-phosphoethanolamine + H+ in the cytosol. Lysophospholipase L1 (2-acylglycerophosphoethanolamine, n-C12:0) (EC 3.1.1.5), encoded by TV46_RS05650.
- sn-Glycero-3-phosphoethanolamine + H2O => Ethanolamine + Glycerol 3-phosphate + H+ in the cytosol. Glycerophosphodiester phosphodiesterase (Glycerophosphoethanolamine) (EC 3.1.4.46), encoded by TV46_RS01385 or TV46_RS09445.
- 1-Acyl-sn-glycero-3-phosphoethanolamine (n-C14:0) + H2O => sn-Glycero-3-phosphoethanolamine + H+ + tetradecanoate (n-C14:0) in the cytosol. Lysophospholipase L1 (2-acylglycerophosphoethanolamine, n-C14:0) (EC 3.1.1.5), encoded by TV46_RS05650.
- 1-Acyl-sn-glycero-3-phosphoethanolamine (n-C14:1) + H2O => sn-Glycero-3-phosphoethanolamine + H+ + tetradecenoate (n-C14:1) in the cytosol. Lysophospholipase L1 (2-acylglycerophosphoethanolamine, n-C14:1) (EC 3.1.1.5), encoded by TV46_RS05650.
- 1-Acyl-sn-glycero-3-phosphoethanolamine (n-C16:0) + H2O => sn-Glycero-3-phosphoethanolamine + H+ + Hexadecanoate (n-C16:0) in the cytosol. Lysophospholipase L1 (2-acylglycerophosphoethanolamine, n-C16:0) (EC 3.1.1.5), encoded by TV46_RS05650.
- 1-Acyl-sn-glycero-3-phosphoethanolamine (n-C16:1) + H2O => sn-Glycero-3-phosphoethanolamine + H+ + Hexadecenoate (n-C16:1) in the cytosol. Lysophospholipase L1 (2-acylglycerophosphoethanolamine, n-C16:1) (EC 3.1.1.5), encoded by TV46_RS05650.
- 1-Acyl-sn-glycero-3-phosphoethanolamine (n-C18:0) + H2O => sn-Glycero-3-phosphoethanolamine + H+ + octadecanoate (n-C18:0) in the cytosol. Lysophospholipase L1 (2-acylglycerophosphoethanolamine, n-C18:0) (EC 3.1.1.5), encoded by TV46_RS05650.
- 1-Acyl-sn-glycero-3-phosphoethanolamine (n-C18:1) + H2O => sn-Glycero-3-phosphoethanolamine + H+ + octadecenoate (n-C18:1) in the cytosol. Lysophospholipase L1 (2-acylglycerophosphoethanolamine, n-C18:1) (EC 3.1.1.5), encoded by TV46_RS05650.
- 1-Acyl-sn-glycero-3-phosphoglycerol (n-C12:0) + H2O => laurate + Glycerophosphoglycerol + H+ in the cytosol. Lysophospholipase L1 (2-acylglycerophosphoglycerol, n-C12:0) (EC 3.1.1.5), encoded by TV46_RS05650.
- Glycerophosphoglycerol + H2O => Glycerol 3-phosphate + Glycerol + H+ in the cytosol. Glycerophosphodiester phosphodiesterase (Glycerophosphoglycerol) (EC 3.1.4.46), encoded by TV46_RS09445 or TV46_RS01385.
- 1-Acyl-sn-glycero-3-phosphoglycerol (n-C14:0) + H2O => Glycerophosphoglycerol + H+ + tetradecanoate (n-C14:0) in the cytosol. Lysophospholipase L1 (2-acylglycerophosphoglycerol, n-C14:0) (EC 3.1.1.5), encoded by TV46_RS05650.
- 1-Acyl-sn-glycero-3-phosphoglycerol (n-C14:1) + H2O => Glycerophosphoglycerol + H+ + tetradecenoate (n-C14:1) in the cytosol. Lysophospholipase L1 (2-acylglycerophosphoglycerol, n-C14:1) (EC 3.1.1.5), encoded by TV46_RS05650.
- 1-Acyl-sn-glycero-3-phosphoglycerol (n-C16:0) + H2O => Glycerophosphoglycerol + H+ + Hexadecanoate (n-C16:0) in the cytosol. Lysophospholipase L1 (2-acylglycerophosphoglycerol, n-C16:0) (EC 3.1.1.5), encoded by TV46_RS05650.
- 1-Acyl-sn-glycero-3-phosphoglycerol (n-C16:1) + H2O => Glycerophosphoglycerol + H+ + Hexadecenoate (n-C16:1) in the cytosol. Lysophospholipase L1 (2-acylglycerophosphoglycerol, n-C16:1) (EC 3.1.1.5), encoded by TV46_RS05650.
- 1-Acyl-sn-glycero-3-phosphoglycerol (n-C18:0) + H2O => Glycerophosphoglycerol + H+ + octadecanoate (n-C18:0) in the cytosol. Lysophospholipase L1 (2-acylglycerophosphoglycerol, n-C18:0) (EC 3.1.1.5), encoded by TV46_RS05650.
- 1-Acyl-sn-glycero-3-phosphoglycerol (n-C18:1) + H2O => Glycerophosphoglycerol + H+ + octadecenoate (n-C18:1) in the cytosol. Lysophospholipase L1 (2-acylglycerophosphoglycerol, n-C18:1) (EC 3.1.1.5), encoded by TV46_RS05650.
- 2-dodecanoyl-sn-glycerol 3-phosphate + H2O => laurate + Glycerol 3-phosphate + 2 H+ in the cytosol. Lysophospholipase L2 (2-acylglycerophosphotidate, n-C12:0) (EC 3.1.1.5), encoded by TV46_RS05650.
- 2-tetradecanoyl-sn-glycerol 3-phosphate + H2O => Glycerol 3-phosphate + 2 H+ + tetradecanoate (n-C14:0) in the cytosol. Lysophospholipase L2 (2-acylglycerophosphotidate, n-C14:0) (EC 3.1.1.5), encoded by TV46_RS05650.
- 2-tetradec-7-enoyl-sn-glycerol 3-phosphate + H2O => Glycerol 3-phosphate + 2 H+ + tetradecenoate (n-C14:1) in the cytosol. Lysophospholipase L2 (2-acylglycerophosphotidate, n-C14:1) (EC 3.1.1.5), encoded by TV46_RS05650.
- 2-hexadecanoyl-sn-glycerol 3-phosphate + H2O => Glycerol 3-phosphate + 2 H+ + Hexadecanoate (n-C16:0) in the cytosol. Lysophospholipase L2 (2-acylglycerophosphotidate, n-C16:0) (EC 3.1.1.5), encoded by TV46_RS05650.
- 2-hexadec-9-enoyl-sn-glycerol 3-phosphate + H2O => Glycerol 3-phosphate + 2 H+ + Hexadecenoate (n-C16:1) in the cytosol. Lysophospholipase L2 (2-acylglycerophosphotidate, n-C16:1) (EC 3.1.1.5), encoded by TV46_RS05650.
- 2-octadecanoyl-sn-glycerol 3-phosphate + H2O => Glycerol 3-phosphate + 2 H+ + octadecanoate (n-C18:0) in the cytosol. Lysophospholipase L2 (2-acylglycerophosphotidate, n-C18:0) (EC 3.1.1.5), encoded by TV46_RS05650.
- 2-octadec-11-enoyl-sn-glycerol 3-phosphate + H2O => Glycerol 3-phosphate + 2 H+ + octadecenoate (n-C18:1) in the cytosol. Lysophospholipase L2 (2-acylglycerophosphotidate, n-C18:1) (EC 3.1.1.5), encoded by TV46_RS05650.
- 2-Acyl-sn-glycero-3-phosphoethanolamine (n-C12:0) + H2O => laurate + sn-Glycero-3-phosphoethanolamine + H+ in the cytosol. Lysophospholipase L2 (2-acylglycerophosphoethanolamine, n-C12:0) (EC 3.1.1.5), encoded by TV46_RS05650.
- 2-Acyl-sn-glycero-3-phosphoethanolamine (n-C14:0) + H2O => sn-Glycero-3-phosphoethanolamine + H+ + tetradecanoate (n-C14:0) in the cytosol. Lysophospholipase L2 (2-acylglycerophosphoethanolamine, n-C14:0) (EC 3.1.1.5), encoded by TV46_RS05650.
- 2-Acyl-sn-glycero-3-phosphoethanolamine (n-C14:1) + H2O => sn-Glycero-3-phosphoethanolamine + H+ + tetradecenoate (n-C14:1) in the cytosol. Lysophospholipase L2 (2-acylglycerophosphoethanolamine, n-C14:1) (EC 3.1.1.5), encoded by TV46_RS05650.
- 2-Acyl-sn-glycero-3-phosphoethanolamine (n-C16:0) + H2O => sn-Glycero-3-phosphoethanolamine + H+ + Hexadecanoate (n-C16:0) in the cytosol. Lysophospholipase L2 (2-acylglycerophosphoethanolamine, n-C16:0) (EC 3.1.1.5), encoded by TV46_RS05650.
- 2-Acyl-sn-glycero-3-phosphoethanolamine (n-C16:1) + H2O => sn-Glycero-3-phosphoethanolamine + H+ + Hexadecenoate (n-C16:1) in the cytosol. Lysophospholipase L2 (2-acylglycerophosphoethanolamine, n-C16:1) (EC 3.1.1.5), encoded by TV46_RS05650.
- 2-Acyl-sn-glycero-3-phosphoethanolamine (n-C18:0) + H2O => sn-Glycero-3-phosphoethanolamine + H+ + octadecanoate (n-C18:0) in the cytosol. Lysophospholipase L2 (2-acylglycerophosphoethanolamine, n-C18:0) (EC 3.1.1.5), encoded by TV46_RS05650.
- 2-Acyl-sn-glycero-3-phosphoethanolamine (n-C18:1) + H2O => sn-Glycero-3-phosphoethanolamine + H+ + octadecenoate (n-C18:1) in the cytosol. Lysophospholipase L2 (2-acylglycerophosphoethanolamine, n-C18:1) (EC 3.1.1.5), encoded by TV46_RS05650.
- 2-Acyl-sn-glycero-3-phosphoglycerol (n-C12:0) + H2O => laurate + Glycerophosphoglycerol + H+ in the cytosol. Lysophospholipase L2 (2-acylglycerophosphoglycerol, n-C12:0) (EC 3.1.1.5), encoded by TV46_RS05650.
- 2-Acyl-sn-glycero-3-phosphoglycerol (n-C14:0) + H2O => Glycerophosphoglycerol + H+ + tetradecanoate (n-C14:0) in the cytosol. Lysophospholipase L2 (2-acylglycerophosphoglycerol, n-C14:0) (EC 3.1.1.5), encoded by TV46_RS05650.
- 2-Acyl-sn-glycero-3-phosphoglycerol (n-C14:1) + H2O => Glycerophosphoglycerol + H+ + tetradecenoate (n-C14:1) in the cytosol. Lysophospholipase L2 (2-acylglycerophosphoglycerol, n-C14:1) (EC 3.1.1.5), encoded by TV46_RS05650.
- 2-Acyl-sn-glycero-3-phosphoglycerol (n-C16:0) + H2O => Glycerophosphoglycerol + H+ + Hexadecanoate (n-C16:0) in the cytosol. Lysophospholipase L2 (2-acylglycerophosphoglycerol, n-C16:0) (EC 3.1.1.5), encoded by TV46_RS05650.
- 2-Acyl-sn-glycero-3-phosphoglycerol (n-C16:1) + H2O => Glycerophosphoglycerol + H+ + Hexadecenoate (n-C16:1) in the cytosol. Lysophospholipase L2 (2-acylglycerophosphoglycerol, n-C16:1) (EC 3.1.1.5), encoded by TV46_RS05650.
- 2-Acyl-sn-glycero-3-phosphoglycerol (n-C18:0) + H2O => Glycerophosphoglycerol + H+ + octadecanoate (n-C18:0) in the cytosol. Lysophospholipase L2 (2-acylglycerophosphoglycerol, n-C18:0) (EC 3.1.1.5), encoded by TV46_RS05650.
- 2-Acyl-sn-glycero-3-phosphoglycerol (n-C18:1) + H2O => Glycerophosphoglycerol + H+ + octadecenoate (n-C18:1) in the cytosol. Lysophospholipase L2 (2-acylglycerophosphoglycerol, n-C18:1) (EC 3.1.1.5), encoded by TV46_RS05650.

Subsystem: Glycerophospholipid metabolism